Organism: Flavobacterium laiguense. Proteins placed by automatic annotation (unreviewed entries).

Member: starch synthase (EC 2.4.1.21). Genes: glgA (DB891_13480, A0A2U1JRM4)
  [(1->4)-alpha-D-glucosyl](n) + ADP-alpha-D-glucose = [(1->4)-alpha-D-glucosyl](n+1) + ADP + H(+) [RHEA:18189]
Other members. Genes: glgB (DB891_13500, A0A2U1JRM2)

Pathway: glycogen biosynthesis (glycan biosynthesis) in Flavobacterium laiguense.
